Organism: Dianthus caryophyllus
Source: PlantRegMap
Method: promoter scan with the factor's binding motif, no further support

Genes with the motif in their promoter (1109):
Dca10057, Dca10131, Dca1014, Dca1020, Dca10227, Dca1025, Dca10284, Dca10304, Dca1033, Dca10489, Dca10510, Dca10533, Dca10542, Dca10570, Dca10650, Dca10697, Dca10705, Dca10771, Dca10825, Dca1098, Dca10995, Dca1112, Dca11170, Dca11178, Dca11249,
Dca11273, Dca11294, Dca11295, Dca11313, Dca11405, Dca11438, Dca11446, Dca1151, Dca11725, Dca11858, Dca11899, Dca11927, Dca12042, Dca1214, Dca1223, Dca12280, Dca12283, Dca12350, Dca12378, Dca1239, Dca12427, Dca12444, Dca12460, Dca12481, Dca12635,
Dca12697, Dca12719, Dca128, Dca12802, Dca12828, Dca13013, Dca13103, Dca13119, Dca13281, Dca13374, Dca13449, Dca13493, Dca13494, Dca13718, Dca13739, Dca13765, Dca13786, Dca13919, Dca13922, Dca14010, Dca14067, Dca14118, Dca14145, Dca14146, Dca14164,
Dca14229, Dca14230, Dca14246, Dca14254, Dca1427, Dca14285, Dca14312, Dca14420, Dca14471, Dca14503, Dca14517, Dca14538, Dca14791, Dca14866, Dca14926, Dca14936, Dca15007, Dca15029, Dca15114, Dca15128, Dca15218, Dca15240, Dca15285, Dca15332, Dca15384,
Dca15487, Dca15490, Dca15527, Dca15531, Dca15549, Dca1559, Dca15624, Dca15627, Dca15693, Dca15712, Dca15724, Dca15755, Dca15825, Dca15836, Dca15936, Dca16046, Dca16049, Dca16121, Dca16202, Dca16225, Dca16258, Dca16297, Dca16300, Dca1638, Dca16399,
Dca16434, Dca16467, Dca16543, Dca16556, Dca16590, Dca16594, Dca16641, Dca16727, Dca16876, Dca16933, Dca17009, Dca17171, Dca17292, Dca17304, Dca17341, Dca17449, Dca17498, Dca1750, Dca17509, Dca17616, Dca17781, Dca17884, Dca17892, Dca17936, Dca18044,
Dca18411, Dca1846, Dca18481, Dca18500, Dca18627, Dca18633, Dca1866, Dca18685, Dca1873, Dca18859, Dca18954, Dca18981, Dca19069, Dca19104, Dca19223, Dca193, Dca19300, Dca19350, Dca19403, Dca19438, Dca1959, Dca19625, Dca19671, Dca19744, Dca19777,
Dca19819, Dca19862, Dca19914, Dca19917, Dca20175, Dca20189, Dca2019, Dca20278, Dca20364, Dca20383, Dca20400, Dca20542, Dca20549, Dca20666, Dca2068, Dca20773, Dca20782, Dca20810, Dca20856, Dca20857, Dca20878, Dca20879, Dca20972, Dca21010, Dca21174,
Dca21203, Dca21406, Dca21475, Dca21481, Dca21532, Dca21583, Dca2161, Dca21622, Dca21655, Dca21712, Dca21717, Dca21813, Dca21935, Dca22005, Dca22214, Dca22236, Dca223, Dca22367, Dca22479, Dca22496, Dca22500, Dca22518, Dca22520, Dca22677, Dca2286,
Dca22862, Dca23033, Dca23074, Dca23161, Dca23195, Dca23308, Dca23348, Dca23369, Dca23382, Dca23394, Dca23429, Dca23449, Dca23574, Dca23648, Dca23686, Dca2371, Dca23718, Dca23738, Dca23767, Dca23789, Dca23807, Dca23808, Dca24002, Dca24336, Dca24385,
Dca24480, Dca24508, Dca24525, Dca24528, Dca24607, Dca24612, Dca24652, Dca24676, Dca24726, Dca24727, Dca24768, Dca24799, Dca24820, Dca2484, Dca24876, Dca24904, Dca250, Dca25222, Dca25253, Dca25254, Dca25303, Dca25317, Dca25325, Dca25349, Dca25429,
Dca25430, Dca25450, Dca25451, Dca25488, Dca25594, Dca25680, Dca25695, Dca25772, Dca25775, Dca25790, Dca25832, Dca25888, Dca25895, Dca25896, Dca25996, Dca26, Dca2601, Dca26047, Dca26130, Dca26165, Dca26203, Dca26246, Dca26248, Dca26354, Dca26372,
Dca26478, Dca26485, Dca26515, Dca26587, Dca26710, Dca26766, Dca26903, Dca27004, Dca27086, Dca27119, Dca27124, Dca27201, Dca27208, Dca27265, Dca27316, Dca27347, Dca27376, Dca27430, Dca27612, Dca27628, Dca27634, Dca27724, Dca27795, Dca27889, Dca27928,
Dca27941, Dca27989, Dca28060, Dca2813, Dca28136, Dca28150, Dca28268, Dca28274, Dca28301, Dca28403, Dca28488, Dca28600, Dca28601, Dca28625, Dca28682, Dca28714, Dca2874, Dca28762, Dca28805, Dca28806, Dca2889, Dca29066, Dca29073, Dca29084, Dca29095,
Dca29163, Dca29197, Dca2920, Dca29208, Dca29245, Dca29251, Dca29281, Dca29289, Dca29290, Dca29407, Dca29560, Dca29627, Dca2965, Dca29786, Dca2979, Dca29791, Dca2981, Dca29934, Dca29937, Dca29995, Dca30116, Dca30185, Dca30187, Dca30256, Dca30485,
Dca30499, Dca30514, Dca30544, Dca30581, Dca30606, Dca30641, Dca3069, Dca30703, Dca30725, Dca3081, Dca3085, Dca31003, Dca31015, Dca311, Dca31172, Dca31243, Dca31285, Dca3131, Dca31338, Dca31381, Dca31407, Dca31522, Dca31736, Dca31820, Dca31951,
Dca32013, Dca32020, Dca32165, Dca32176, Dca32280, Dca3229, Dca32371, Dca32442, Dca32459, Dca32523, Dca32541, Dca32854, Dca32874, Dca32890, Dca32902, Dca33027, Dca33041, Dca3308, Dca33104, Dca33110, Dca33166, Dca33167, Dca33189, Dca33248, Dca3332,
Dca33330, Dca33395, Dca33458, Dca33473, Dca33493, Dca33540, Dca33788, Dca33807, Dca33821, Dca33847, Dca33873, Dca33929, Dca33937, Dca34029, Dca34041, Dca34067, Dca34288, Dca34420, Dca34459, Dca34504, Dca34863, Dca3490, Dca3491, Dca34915, Dca3499,
Dca34990, Dca35011, Dca35024, Dca35188, Dca3520, Dca35264, Dca35339, Dca35377, Dca3542, Dca35434, Dca35446, Dca35497, Dca35752, Dca3579, Dca35823, Dca35876, Dca35963, Dca36040, Dca3605, Dca36054, Dca36056, Dca36087, Dca36107, Dca36129, Dca36136,
Dca36156, Dca36271, Dca36386, Dca36387, Dca36465, Dca36566, Dca36580, Dca36672, Dca36710, Dca36866, Dca36956, Dca36958, Dca36959, Dca37021, Dca37093, Dca37114, Dca37132, Dca37211, Dca37214, Dca37311, Dca37366, Dca37379, Dca37415, Dca37470, Dca37499,
Dca37509, Dca37558, Dca37797, Dca37814, Dca37829, Dca37856, Dca37869, Dca37882, Dca37920, Dca37947, Dca38043, Dca38085, Dca38175, Dca38233, Dca38250, Dca38299, Dca38563, Dca38592, Dca38699, Dca38703, Dca38718, Dca38734, Dca38761, Dca38813, Dca3887,
Dca38881, Dca39045, Dca39116, Dca39121, Dca39131, Dca39344, Dca39384, Dca39406, Dca39457, Dca39503, Dca39520, Dca3953, Dca39630, Dca39631, Dca3984, Dca39866, Dca39929, Dca39930, Dca40003, Dca40004, Dca40018, Dca40067, Dca40121, Dca40139, Dca40152,
Dca40187, Dca40197, Dca40349, Dca4038, Dca40384, Dca40389, Dca40395, Dca40402, Dca40417, Dca40445, Dca40501, Dca40529, Dca40530, Dca40594, Dca40611, Dca40764, Dca40771, Dca40793, Dca40887, Dca40947, Dca41133, Dca41335, Dca41366, Dca41511, Dca41716,
Dca41843, Dca41923, Dca41959, Dca41961, Dca42001, Dca42041, Dca42108, Dca42116, Dca42195, Dca42219, Dca42221, Dca42273, Dca4228, Dca42404, Dca42456, Dca42598, Dca42601, Dca42629, Dca42648, Dca42676, Dca42699, Dca42709, Dca42768, Dca42786, Dca42827,
Dca42857, Dca4292, Dca42964, Dca42982, Dca43053, Dca43099, Dca43144, Dca43153, Dca43198, Dca43258, Dca43270, Dca43277, Dca4334, Dca43354, Dca43366, Dca43389, Dca43397, Dca43507, Dca43577, Dca43767, Dca43887, Dca44047, Dca44137, Dca44160, Dca44180,
Dca44187, Dca44237, Dca44254, Dca44260, Dca4427, Dca44351, Dca44412, Dca44535, Dca44565, Dca44580, Dca44583, Dca44587, Dca44622, Dca44626, Dca44639, Dca44647, Dca44741, Dca44745, Dca44778, Dca44791, Dca44795, Dca44863, Dca44932, Dca45049, Dca4507,
Dca45077, Dca45112, Dca45180, Dca45185, Dca45255, Dca45281, Dca45371, Dca45428, Dca45557, Dca45575, Dca45632, Dca45764, Dca45799, Dca45812, Dca45813, Dca45822, Dca45845, Dca46012, Dca46090, Dca46092, Dca46132, Dca46161, Dca46289, Dca46304, Dca4634,
Dca46407, Dca46430, Dca46461, Dca46468, Dca46499, Dca46559, Dca46568, Dca46646, Dca46682, Dca46703, Dca46718, Dca46843, Dca46877, Dca4689, Dca46920, Dca46947, Dca47000, Dca47009, Dca47025, Dca47108, Dca47111, Dca47373, Dca47497, Dca47625, Dca47688,
Dca477, Dca47716, Dca47882, Dca48050, Dca48154, Dca48175, Dca48204, Dca48237, Dca48252, Dca48283, Dca48338, Dca48386, Dca48387, Dca48508, Dca48514, Dca48520, Dca48523, Dca48779, Dca48823, Dca48826, Dca48898, Dca48938, Dca4898, Dca490, Dca49277,
Dca49326, Dca49351, Dca49399, Dca49410, Dca49564, Dca49566, Dca49616, Dca49640, Dca49641, Dca49642, Dca497, Dca4974, Dca4978, Dca498, Dca49874, Dca49900, Dca49954, Dca49972, Dca49980, Dca49999, Dca50007, Dca50060, Dca50091, Dca50096, Dca50114,
Dca5014, Dca50212, Dca50215, Dca5025, Dca50251, Dca50278, Dca50317, Dca50345, Dca50361, Dca50400, Dca50407, Dca50408, Dca50410, Dca50411, Dca50429, Dca50434, Dca50485, Dca50549, Dca50583, Dca50626, Dca50639, Dca50651, Dca5080, Dca50819, Dca50825,
Dca50942, Dca50943, Dca51002, Dca51141, Dca51148, Dca51182, Dca51190, Dca51206, Dca51219, Dca51253, Dca51275, Dca51280, Dca51366, Dca51389, Dca51429, Dca51482, Dca515, Dca51623, Dca51641, Dca51659, Dca51669, Dca51679, Dca51872, Dca5205, Dca5211,
Dca52232, Dca5224, Dca52269, Dca52308, Dca52312, Dca52375, Dca5244, Dca52501, Dca52539, Dca5259, Dca52685, Dca52707, Dca52713, Dca52770, Dca52849, Dca52947, Dca52977, Dca53064, Dca53134, Dca53224, Dca53252, Dca5332, Dca53350, Dca53391, Dca53410,
Dca53443, Dca53554, Dca53556, Dca53659, Dca53733, Dca53769, Dca53804, Dca53917, Dca53926, Dca53929, Dca53994, Dca54057, Dca54076, Dca54159, Dca54283, Dca54314, Dca54318, Dca54358, Dca54457, Dca54470, Dca54481, Dca54511, Dca54540, Dca54566, Dca54573,
Dca54631, Dca54641, Dca54650, Dca54669, Dca54758, Dca54774, Dca54782, Dca54832, Dca54871, Dca54930, Dca5496, Dca54998, Dca55002, Dca55065, Dca55077, Dca55084, Dca55104, Dca55157, Dca55202, Dca55306, Dca55358, Dca55367, Dca55427, Dca55479, Dca55537,
Dca55538, Dca55588, Dca55749, Dca55832, Dca55972, Dca55976, Dca5604, Dca56203, Dca5623, Dca5627, Dca56387, Dca56433, Dca56485, Dca56504, Dca56519, Dca56593, Dca56615, Dca5663, Dca5667, Dca56679, Dca56696, Dca56729, Dca56735, Dca56743, Dca56842,
Dca56861, Dca56910, Dca57030, Dca57037, Dca57065, Dca57157, Dca57158, Dca57178, Dca57200, Dca5722, Dca57269, Dca57270, Dca57327, Dca57388, Dca5745, Dca57451, Dca57631, Dca57650, Dca57653, Dca57716, Dca57722, Dca5776, Dca57806, Dca57819, Dca5790,
Dca58012, Dca58051, Dca58052, Dca58059, Dca5813, Dca58181, Dca58307, Dca58368, Dca58505, Dca58530, Dca58590, Dca58671, Dca58722, Dca58755, Dca58801, Dca58803, Dca58841, Dca58842, Dca58848, Dca58874, Dca58887, Dca58980, Dca58999, Dca59023, Dca59024,
Dca59185, Dca59203, Dca59228, Dca59280, Dca59342, Dca59354, Dca59418, Dca59445, Dca59453, Dca59489, Dca59525, Dca59608, Dca59615, Dca59617, Dca59717, Dca59817, Dca59837, Dca59913, Dca60054, Dca60152, Dca60164, Dca60197, Dca6023, Dca60246, Dca60311,
Dca60313, Dca60437, Dca60438, Dca60453, Dca60465, Dca605, Dca60529, Dca60562, Dca60566, Dca60602, Dca6064, Dca60674, Dca60745, Dca60898, Dca6097, Dca6104, Dca61040, Dca61151, Dca61261, Dca61299, Dca61304, Dca61311, Dca61338, Dca61413, Dca61469,
Dca61539, Dca61547, Dca6155, Dca61551, Dca61603, Dca61645, Dca61700, Dca61718, Dca6173, Dca61743, Dca61751, Dca61764, Dca61812, Dca61840, Dca61848, Dca619, Dca61925, Dca62021, Dca6206, Dca62127, Dca62138, Dca62141, Dca62165, Dca62226, Dca62309,
Dca62367, Dca62373, Dca62420, Dca62546, Dca62583, Dca62588, Dca6268, Dca6269, Dca6301, Dca6327, Dca640, Dca643, Dca6499, Dca6558, Dca6586, Dca6621, Dca6822, Dca683, Dca6873, Dca6930, Dca6933, Dca6939, Dca6946, Dca7, Dca702,
Dca7069, Dca7147, Dca7203, Dca723, Dca7247, Dca7248, Dca7324, Dca7383, Dca7437, Dca7443, Dca7447, Dca7554, Dca7592, Dca7636, Dca7701, Dca771, Dca7774, Dca7778, Dca7786, Dca78, Dca7822, Dca785, Dca7852, Dca7862, Dca7914,
Dca7983, Dca7987, Dca802, Dca8080, Dca8093, Dca8126, Dca8219, Dca8314, Dca8381, Dca8508, Dca8509, Dca8528, Dca8537, Dca8574, Dca858, Dca8643, Dca8707, Dca8889, Dca8982, Dca9114, Dca9144, Dca9198, Dca9263, Dca9311, Dca9405,
Dca9495, Dca9615, Dca962, Dca9621, Dca9644, Dca972, Dca9761, Dca9909, Dca9946

Regulon: Dca41042 targets
